Organism: Palleronia sediminis. Proteins placed by automatic annotation (unreviewed entries).

Member: tRNA-guanosine(34) preQ1 transglycosylase (EC 2.4.2.29). Genes: tgt (E2L08_09520, A0A4R6A9H1)
  7-aminomethyl-7-carbaguanine + guanosine(34) in tRNA = 7-aminomethyl-7-carbaguanosine(34) in tRNA + guanine [RHEA:24104]
Member: S-adenosylmethionine:tRNA ribosyltransferase-isomerase (EC 2.4.99.17). Genes: queA (E2L08_01445, A0A4R6ALE1)
  7-aminomethyl-7-carbaguanosine(34) in tRNA + S-adenosyl-L-methionine = epoxyqueuosine(34) in tRNA + adenine + L-methionine + 2 H(+) [RHEA:32155]
Member: epoxyqueuosine reductase (EC 1.17.99.6). Genes: queG (E2L08_05390, A0A4R6AJG2)
  epoxyqueuosine(34) in tRNA + AH2 = queuosine(34) in tRNA + A + H2O [RHEA:32159]

Pathway: tRNA-queuosine biosynthesis (trna modification) in Palleronia sediminis.
